MapMan bin: Lipid metabolism > lipid trafficking > endoplasmic reticulum-plastid lipid transfer > phospholipid transverse translocation > ALA-ALIS flippase complex > P4-type ATPase component ALA
Species: Dioscorea dumetorum
Database: MapMan bin assignment (PLAZA 5.0)
Identifier: 5.8.2.1.1.1
Parent bin: Lipid metabolism > lipid trafficking > endoplasmic reticulum-plastid lipid transfer > phospholipid transverse translocation > ALA-ALIS flippase complex

Genes assigned to this bin (20):
DDU802G0012, DDU613G0392, DDU059G0269, DDU274G0489, DDU556G0263, DDU059G0131, DDU022G0001, DDU727G0013, DDU613G0322, DDU553G0010, DDU521G0317, DDU274G0157, DDU635G0013, DDU049G0317, DDU778G0004, DDU693G0497, DDU059G0245, DDU728G0001, DDU800G0017, DDU512G0050
